Methane metabolism in Secundilactobacillus pentosiphilus
Subsystem of Lactobacillus sp. IWT25 strain IWT25 (Tjmoutinho/Lactobacillus), a genome-scale metabolic model of Secundilactobacillus pentosiphilus. It holds 3 reactions and 4 genes.
The model file names no subsystems; reactions are grouped by the subsystem or pathway that their identifiers have in BiGG, VMH, KEGG or MetaCyc, so a group may be only a fragment of its pathway.

- D-arabino-6-Phospho-hex-3-ulose <-> D-fructose-6-phosphate in the cytosol. D-arabino-hex-3-ulose-6-phosphate isomerase (EC 5.3.1.27), encoded by 1714682_._3_._peg_._664.
- ATP + D-fructose-6-phosphate <-> ADP + H+ + D-fructose-1,6-bisphosphate in the cytosol. ATP:D-fructose-6-phosphate 1-phosphotransferase (EC 2.7.1.11), encoded by 1714682_._3_._peg_._1639 or 1714682_._3_._peg_._233.
- H2O + D-fructose-1,6-bisphosphate -> Phosphate + D-fructose-6-phosphate in the cytosol. D-Fructose-1,6-bisphosphate 1-phosphohydrolase (EC 3.1.3.11), encoded by 1714682_._3_._peg_._2116.

Genes: 1714682_._3_._peg_._1639, 1714682_._3_._peg_._233, 1714682_._3_._peg_._2116, 1714682_._3_._peg_._664